Trehalose Degradation I (Low Osmolarity) (PW353410)

Organism: Trabulsiella guamensis ATCC 49490
Category: Metabolic
Propagated by homology from PW002097

Description
In E.coli, trehalose can be only synthesized with high osmolarity, and if the osmolarity is low, then the source of trehalose can be only obtained from external via transportation with trehalose PTS permease. However, sugar can be degraded with both low or high osmolarity in E.coli. Glucokinase can phosphorylate free gluocose into glucose-6-phosphate and both glucose-6-phosphate moieties enter glycolysis.

Proteins
Phosphocarrier protein HPr

Genes in the diagram
ptsH

Compounds and other labels in the diagram
Adenosine diphosphate; Adenosine triphosphate; Glucose 6-phosphate; Hydrogen Ion; Phosphate; Trehalose; Water; α,α-trehalose; α,α-Trehalose 6-phosphate; β-D-Glucopyranuronic acid; β-D-Glucose 6-phosphate

Reactions among these elements
1. β-D-Glucose 6-phosphate => Glucose 6-phosphate